Porphyrin metabolism - Ctenocephalides felis (cat flea)
KEGG pathway cfel00860
Organism: Ctenocephalides felis (cat flea) (Eukaryotes > Animals > Insects > other Insecta)
Derived from the reference map by orthology, which does not show that the pathway is active here.
Class: Metabolism > Metabolism of cofactors and vitamins

[Heme biosynthesis, plants and bacteria, glutamate => heme (module M00121, partly present)]
1) L-Glutamate => L-Glutamyl-tRNA(Glu). tRNA(Glu) + L-Glutamate + ATP <=> L-Glutamyl-tRNA(Glu) + Diphosphate + AMP (R05578, EC 6.1.1.17). Catalysed by glutamyl-tRNA synthetase: 113370236, 113370246, 113370446; bifunctional glutamyl/prolyl-tRNA synthetase: 113371477, 113371530.
2) L-Glutamyl-tRNA(Glu) => (S)-4-Amino-5-oxopentanoate. Reaction R04109. No gene is listed for this step.
3) (S)-4-Amino-5-oxopentanoate => 5-Aminolevulinate. Reaction R02272. No gene is listed for this step.
4) 5-Aminolevulinate => Porphobilinogen. 2 5-Aminolevulinate <=> Porphobilinogen + 2 H2O (R00036, EC 4.2.1.24). Catalysed by porphobilinogen synthase: 113370482, 113370521.
5) Porphobilinogen => Hydroxymethylbilane. 4 Porphobilinogen + H2O <=> Hydroxymethylbilane + 4 Ammonia (R00084, EC 2.5.1.61). Catalysed by hydroxymethylbilane synthase: 113372497, 113372504.
6) Hydroxymethylbilane => Uroporphyrinogen III. Reaction R03165. No gene is listed for this step.
7) Uroporphyrinogen III => Coproporphyrinogen III. Uroporphyrinogen III <=> Coproporphyrinogen III + 4 CO2 (R03197, EC 4.1.1.37). Catalysed by uroporphyrinogen decarboxylase: Urod (113384596).
8) Coproporphyrinogen III => Protoporphyrinogen IX. Coproporphyrinogen III + Oxygen <=> Protoporphyrinogen IX + 2 CO2 + 2 H2O (R03220, EC 1.3.3.3). Catalysed by coproporphyrinogen III oxidase: 113384729, 113384845.
9) Protoporphyrinogen IX => Protoporphyrin. Protoporphyrinogen IX + 3 Oxygen <=> Protoporphyrin + 3 Hydrogen peroxide (R03222, EC 1.3.3.4). Catalysed by protoporphyrinogen/coproporphyrinogen III oxidase: 113384745, 113386746.
10) Protoporphyrin => Heme. Protoporphyrin + Fe2+ <=> Heme + 2 H+ (R00310, EC 4.98.1.1). Catalysed by protoporphyrin/coproporphyrin ferrochelatase: 113366450, 113366479.

[Heme biosynthesis, bacteria, glutamyl-tRNA => coproporphyrin III => heme (module M00926, partly present)]
1) L-Glutamyl-tRNA(Glu) => (S)-4-Amino-5-oxopentanoate. Reaction R04109. No gene is listed for this step.
2) (S)-4-Amino-5-oxopentanoate => 5-Aminolevulinate. Reaction R02272. No gene is listed for this step.
3) 5-Aminolevulinate => Porphobilinogen. Reaction R00036 (113370482, 113370521), as in step 4 of module M00121.
4) Porphobilinogen => Hydroxymethylbilane. Reaction R00084 (113372497, 113372504), as in step 5 of module M00121.
5) Hydroxymethylbilane => Uroporphyrinogen III. Reaction R03165. No gene is listed for this step.
6) Uroporphyrinogen III => Coproporphyrinogen III. Reaction R03197 (Urod), as in step 7 of module M00121.
7) Coproporphyrinogen III => Coproporphyrin III. Coproporphyrinogen III + 3 Oxygen <=> Coproporphyrin III + 3 Hydrogen peroxide (R04178, EC 1.3.3.15). Catalysed by protoporphyrinogen/coproporphyrinogen III oxidase: 113384745, 113386746.
8) Coproporphyrin III => Fe-coproporphyrin III. Fe-coproporphyrin III + 2 H+ <=> Coproporphyrin III + Fe2+ (R11329, EC 4.99.1.9). Catalysed by protoporphyrin/coproporphyrin ferrochelatase: 113366450, 113366479.
9) Fe-coproporphyrin III => Heme. Reaction R11522. No gene is listed for this step.

[Further reactions]
- Glycine => 5-Aminolevulinate. Succinyl-CoA + Glycine <=> 5-Aminolevulinate + CoA + CO2 (R00830, EC 2.3.1.37). Catalysed by 5-aminolevulinate synthase: 113370162, 113370163, 113370166.
- Uroporphyrinogen I => Coproporphyrinogen I. Uroporphyrinogen I <=> Coproporphyrinogen I + 4 CO2 (R04972, EC 4.1.1.37). Catalysed by uroporphyrinogen decarboxylase: Urod.
- Fe2+ => Fe3+. Oxygen + 4 Fe2+ + 4 H+ <=> 4 Fe3+ + 2 H2O (R00078, EC 1.16.3.1). Catalysed by ferritin heavy chain: 113369780, 113371521, Fer1HCH (113388033); frataxin: 113375074, 113377229.
- Biliverdin => Bilirubin. Bilirubin + NAD+ <=> Biliverdin + NADH + H+ (R02391, EC 1.3.1.24). Catalysed by biliverdin reductase / flavin reductase: 113387723.
- Bilirubin => Bilirubin beta-diglucuronide. 2 UDP-glucuronate + Bilirubin <=> 2 UDP + Bilirubin beta-diglucuronide (R02389, EC 2.4.1.17). Catalysed by glucuronosyltransferase: 113363297, 113385801.
- Bilirubin beta-diglucuronide => D-Urobilinogen. Bilirubin beta-diglucuronide + 2 H2O + 3 Reduced acceptor <=> D-Urobilinogen + 2 D-Glucuronate + 3 Acceptor (R04979, EC 3.2.1.31). Catalysed by beta-glucuronidase: 113371439.
- Biliverdin => Bilirubin. Bilirubin + NADP+ <=> Biliverdin + NADPH + H+ (R02393, EC 1.3.1.24). Catalysed by biliverdin reductase / flavin reductase: 113387723.
- Heme => Cytochrome c. Cytochrome c <=> Apocytochrome c + Heme (R02480, EC 4.4.1.17). Catalysed by cytochrome c heme-lyase: Cchl (113369955).
- Heme => Heme O. Heme + H2O + trans,trans-Farnesyl diphosphate <=> Heme O + Diphosphate (R07411, EC 2.5.1.141). Catalysed by heme o synthase: Cox10 (113363596).
- Heme O => Heme A. Heme O + H2O + 2 Acceptor <=> Heme A + 2 Reduced acceptor (R07412, EC 1.17.99.9). Catalysed by heme a synthase: 113376884.
